Organism: Micromonospora chokoriensis. Proteins placed by automatic annotation (unreviewed entries).

Member. Genes: GA0070612_5367 (A0A1C4YW82)
  1,2-di-(9Z-octadecenoyl)-sn-glycero-3-cytidine-5'-diphosphate + 1D-myo-inositol 3-phosphate = 1,2-di-(9Z-octadecenoyl)-sn-glycero-3-phospho-(1D-myo-inositol-3-phosphate) + CMP + H(+) [RHEA:61216]
  a CDP-1,2-diacyl-sn-glycerol + 1D-myo-inositol 3-phosphate = a 1,2-diacyl-sn-glycero-3-phospho-(1D-myo-inositol-3-phosphate) + CMP + H(+) [RHEA:60504]

Pathway: phosphatidylinositol phosphate biosynthesis (phospholipid metabolism) in Micromonospora chokoriensis.
